L-tryptophan biosynthesis in Flavobacterium aquariorum

Class: Amino-acid biosynthesis. Proteins placed by automatic annotation (unreviewed entries).

Sub-pathway: L-tryptophan from chorismate
Step 2 of 5: anthranilate phosphoribosyltransferase (EC 2.4.2.18). Genes: trpD (DOS84_04185, A0A2W7TXI5)
  N-(5-phospho-beta-D-ribosyl)anthranilate + diphosphate = 5-phospho-alpha-D-ribose 1-diphosphate + anthranilate [RHEA:11768]
Step 3 of 5: phosphoribosylanthranilate isomerase (EC 5.3.1.24). Genes: trpF (DOS84_04195, A0A2W7U0U8)
  N-(5-phospho-beta-D-ribosyl)anthranilate = 1-(2-carboxyphenylamino)-1-deoxy-D-ribulose 5-phosphate [RHEA:21540]
Step 4 of 5: indole-3-glycerol-phosphate synthase (EC 4.1.1.48). Genes: trpC (DOS84_04190, A0A2W7UBA2)
  1-(2-carboxyphenylamino)-1-deoxy-D-ribulose 5-phosphate + H(+) = (1S,2R)-1-C-(indol-3-yl)glycerol 3-phosphate + CO2 + H2O [RHEA:23476]
Step 5 of 5: tryptophan synthase (EC 4.2.1.20). Genes: trpB (DOS84_04200, A0A2W7TWS8), trpA (DOS84_04215, A0A2W7TZ32)
  (1S,2R)-1-C-(indol-3-yl)glycerol 3-phosphate + L-serine = D-glyceraldehyde 3-phosphate + L-tryptophan + H2O [RHEA:10532]
